Biopterin metabolism in Camelus dromedarius
Subsystem of 9838 (GEMsforTrophicLevels), a genome-scale metabolic model of Camelus dromedarius. It holds 27 reactions and 11 genes.

1. HMR_4160, EC 3.5.4.16
   GTP + H2O -> 6-[(1S,2R)-1,2-dihydroxy-3-triphosphooxypropyl]-7,8-dihydropterin + formate + H+  (cytosol)
   Genes: GCH1
   Evidence: PMID 10727395

2. HMR_4163, EC 4.2.3.12
   6-[(1S,2R)-1,2-dihydroxy-3-triphosphooxypropyl]-7,8-dihydropterin -> 6-pyruvoyltetrahydropterin + triphosphate  (cytosol)
   Genes: PTS
   Evidence: PMID 7493990

3. HMR_4165, EC 1.1.1.153
   6-pyruvoyltetrahydropterin + 2 H+ + 2 NADPH <-> 2 NADP+ + tetrahydrobiopterin  (cytosol)
   Genes: SPR

4. HMR_4523, EC 1.5.1.34
   dihydrobiopterin + H+ + NADPH <-> NADP+ + tetrahydrobiopterin  (cytosol)
   Genes: QDPR
   Evidence: PMID 7317032

5. L-Tryptophan, Tetrahydrobiopterin:Oxygen Oxidoreductase (5-Hydroxylating) (r0403), EC 1.14.16.4
   O2 + tetrahydrobiopterin + tryptophan -> 5-hydroxy-L-tryptophan + dihydrobiopterin + H2O  (cytosol)
   Genes: TPH1 or TPH2

6. HMR_8740
   5-methyl-THF + dihydrobiopterin -> 5,10-methylene-THF + H+ + tetrahydrobiopterin  (cytosol)

7. HMR_4166, EC 1.1.1.153, 1.1.1.220
   6-pyruvoyltetrahydropterin + H+ + NADPH -> 6-lactoyl-5,6,7,8-tetrahydropterin + NADP+  (cytosol)
   Genes: SPR
   Evidence: PMID 1883349, 2511841

8. HMR_4167, EC 1.1.1.153
   6-lactoyl-5,6,7,8-tetrahydropterin + H+ + NADPH -> NADP+ + tetrahydrobiopterin  (cytosol)
   Genes: SPR
   Evidence: PMID 1883349

9. 2-Amino-4-Hydroxy-6- (Erythro-1, 2, 3-Trihydroxypropyl) Dihydropteridine Triphosphate Phosphohydrolase (Alkaline Optimum) (HMR_4816), EC 3.1.3.1
   6-[(1S,2R)-1,2-dihydroxy-3-triphosphooxypropyl]-7,8-dihydropterin + 3 H2O -> dihydroneopterin + 2 H+ + 3 Pi  (cytosol)
   Genes: ENSCDRG00005007357 or LOC105096311 or ALPL
   Evidence: PMID 1730777

10. HMR_4817, EC 3.5.4.16
   2,5-diamino-6-(5-triphosphoryl-3,4-trihydroxy-2-oxopentyl)-amino-4-oxopyrimidine <-> 6-[(1S,2R)-1,2-dihydroxy-3-triphosphooxypropyl]-7,8-dihydropterin + H2O  (cytosol)
   Genes: GCH1
   Evidence: PMID 10727395

11. HMR_4833, EC 3.5.4.16
   2,5-diaminopyrimidine nucleoside triphosphate + formate + H+ <-> formamidopyrimidine nucleoside triphosphate + H2O  (cytosol)
   Genes: GCH1
   Evidence: PMID 10727395

12. HMR_4162, EC 3.5.4.16
   GTP + H2O -> 6-[(1S,2R)-1,2-dihydroxy-3-triphosphooxypropyl]-7,8-dihydropterin + formate + H+  (nucleus)
   Genes: GCH1
   Evidence: PMID 10727395

13. HMR_4818, EC 3.5.4.16
   2,5-diamino-6-(5-triphosphoryl-3,4-trihydroxy-2-oxopentyl)-amino-4-oxopyrimidine <-> 6-[(1S,2R)-1,2-dihydroxy-3-triphosphooxypropyl]-7,8-dihydropterin + H2O  (nucleus)
   Genes: GCH1
   Evidence: PMID 10727395

14. HMR_8738, EC 4.2.3.12
   6-[(1S,2R)-1,2-dihydroxy-3-triphosphooxypropyl]-7,8-dihydropterin -> 6-pyruvoyltetrahydropterin + triphosphate  (nucleus)
   Genes: PTS

15. HMR_8739, EC 1.1.1.153
   6-pyruvoyltetrahydropterin + 2 H+ + 2 NADPH -> 2 NADP+ + tetrahydrobiopterin  (nucleus)
   Genes: SPR

16. HMR_4834, EC 3.5.4.16
   2,5-diaminopyrimidine nucleoside triphosphate + formate + H+ <-> formamidopyrimidine nucleoside triphosphate + H2O  (nucleus)
   Genes: GCH1
   Evidence: PMID 10727395

17. HMR_4169, EC 3.5.4.16
   GTP + H2O -> formamidopyrimidine nucleoside triphosphate  (cytosol)
   Genes: GCH1
   Evidence: PMID 10727395

18. HMR_4170, EC 3.5.4.16
   GTP + H2O -> formamidopyrimidine nucleoside triphosphate  (nucleus)
   Genes: GCH1
   Evidence: PMID 10727395

19. HMR_4539, EC 4.2.1.96
   4alpha-hydroxytetrahydrobiopterin <-> H2O + O2-4a-cyclic-tetrahydrobiopterin  (cytosol)
   Genes: PCBD2 or PCBD1
   Evidence: PMID 10727395, 8921004

20. HMR_4541, EC 4.2.1.96
   O2-4a-cyclic-tetrahydrobiopterin <-> quinonoid dihydrobiopterin  (cytosol)
   Genes: PCBD2 or PCBD1

21. HMR_4543, EC 4.2.1.96
   4alpha-hydroxytetrahydrobiopterin <-> H2O + quinonoid dihydrobiopterin  (cytosol)
   Genes: PCBD2 or PCBD1
   Evidence: PMID 1988938, 1355046, 10727395

22. HMR_4540, EC 4.2.1.96
   4alpha-hydroxytetrahydrobiopterin <-> H2O + O2-4a-cyclic-tetrahydrobiopterin  (nucleus)
   Genes: PCBD2 or PCBD1
   Evidence: PMID 10727395, 8921004

23. HMR_4542, EC 4.2.1.96
   O2-4a-cyclic-tetrahydrobiopterin <-> quinonoid dihydrobiopterin  (nucleus)
   Genes: PCBD2 or PCBD1
   Evidence: PMID 8921004

24. HMR_4544, EC 4.2.1.96
   4alpha-hydroxytetrahydrobiopterin <-> H2O + quinonoid dihydrobiopterin  (nucleus)
   Genes: PCBD2 or PCBD1
   Evidence: PMID 1988938, 1355046, 10727395

25. HMR_4835, EC 3.5.4.16
   2,5-diamino-6-(5-triphosphoryl-3,4-trihydroxy-2-oxopentyl)-amino-4-oxopyrimidine <-> 2,5-diaminopyrimidine nucleoside triphosphate  (cytosol)
   Genes: GCH1
   Evidence: PMID 10727395

26. HMR_4836, EC 3.5.4.16
   2,5-diamino-6-(5-triphosphoryl-3,4-trihydroxy-2-oxopentyl)-amino-4-oxopyrimidine <-> 2,5-diaminopyrimidine nucleoside triphosphate  (nucleus)
   Genes: GCH1
   Evidence: PMID 10727395

27. HMR_8538, EC 4.2.1.96
   4alpha-hydroxytetrahydrobiopterin -> dihydrobiopterin + H2O  (cytosol)
   Genes: PCBD2 or PCBD1